Gut microbiome atlas model msp_1189: Pyrimidine metabolism
Organism: unclassified Clostridiales 2 (metagenomic species pangenome msp_1189)
42 reactions.
The model file names no subsystems; reactions are grouped by the subsystem or pathway that their identifiers have in BiGG, VMH, KEGG or MetaCyc, so a group may be only a fragment of its pathway.

1. Cytidine-5'-monophosphate phosphohydrolase, EC 3.1.3.5, 3.1.3.5
   H2O + CMP => Phosphate + H+ + Cytidine  (cytosol)

2. ATP:cytidine 5'-phosphotransferase, EC 2.7.1.48
   ATP + Cytidine => ADP + CMP  (cytosol)

3. UTP:cytidine 5'-phosphotransferase, EC 2.7.1.48
   UTP + Cytidine => UDP + CMP  (cytosol)

4. GTP:cytidine 5'-phosphotransferase, EC 2.7.1.48
   GTP + Cytidine => GDP + CMP  (cytosol)

5. ITP:cytidine 5'-phosphotransferase, EC 2.7.1.48
   ITP + Cytidine => CMP + IDP  (cytosol)

6. Cytidine aminohydrolase, EC 3.5.4.5
   H2O + H+ + Cytidine => NH3 + Uridine  (cytosol)

7. ATP:uridine 5'-phosphotransferase, EC 2.7.1.48
   ATP + Uridine => ADP + UMP  (cytosol)

8. ATP:nucleoside-phosphate phosphotransferase, EC 2.7.4.4, 2.7.4.14, 2.7.4.22, 2.7.4.-
   ATP + UMP <=> ADP + UDP  (cytosol)

9. Uridine 5'-monophosphate phosphohydrolase, EC 3.1.3.5, 3.1.3.5
   H2O + UMP => Phosphate + H+ + Uridine  (cytosol)

10. UTP:uridine 5'-phosphotransferase, EC 2.7.1.48
   UTP + Uridine => UDP + UMP  (cytosol)

11. Orotidine-5'-phosphate carboxy-lyase, EC 4.1.1.23
   H+ + Orotidylic acid <=> CO2 + UMP  (cytosol)

12. GTP:uridine 5'-phosphotransferase, EC 2.7.1.48
   GTP + Uridine => GDP + UMP  (cytosol)

13. ITP:uridine 5'-phosphotransferase, EC 2.7.1.48
   ITP + Uridine => IDP + UMP  (cytosol)

14. Uridine:orthophosphate ribosyltransferase, EC 2.4.2.2, 2.4.2.3
   Phosphate + H+ + Uridine <=> Uracil + Ribose 1-phosphate  (cytosol)

15. Uracil hydro-lyase (adding D-ribose 5-phosphate), EC 4.2.1.70
   Uracil + ribose-5-phosphate => H2O + Pseudouridine 5'-phosphate  (cytosol)

16. deoxyuridine:orthophosphate 2-deoxy-D-ribosyltransferase, EC 2.4.2.1, 2.4.2.4, 2.4.2.23, 2.4.2.2
   Phosphate + H+ + Deoxyuridine <=> Uracil + deoxyribose-1-phosphate  (cytosol)

17. Thymidine:orthophosphate deoxyribosyltransferase, EC 2.4.2.4
   Phosphate + H+ + Thymidine <=> Thymine + deoxyribose-1-phosphate  (cytosol)

18. Cytidine:orthophosphate alpha-D-ribosyltransferase, EC 2.4.2.2
   Phosphate + H+ + Cytidine <=> Cytosine + Ribose 1-phosphate  (cytosol)

19. dGTP:uridine 5'-phosphotransferase, EC 2.7.1.48
   dGTP + Uridine => UMP + dGDP  (cytosol)

20. dUTP:uridine 5'-phosphotransferase, EC 2.7.1.48
   Uridine + dUTP => UMP + dUDP  (cytosol)

21. ATP:dTMP phosphotransferase, EC 2.7.4.4, 2.7.4.9
   ATP + dUMP <=> ADP + dUDP  (cytosol)

22. dGTP:cytidine 5'-phosphotransferase, EC 2.7.1.48
   dGTP + Cytidine => CMP + dGDP  (cytosol)

23. dUTP:cytidine 5'-phosphotransferase, EC 2.7.1.48
   dUTP + Cytidine => CMP + dUDP  (cytosol)

24. ATP:CMP phosphotransferase, EC 2.7.4.14
   ATP + CMP <=> ADP + CDP  (cytosol)

25. UTP:ammonia ligase(ADP-forming), EC 6.3.4.2
   ATP + NH3 + UTP <=> ADP + Phosphate + CTP + 2 H+  (cytosol)

26. UTP:ammonia ligase(ADP-forming), EC 6.3.4.2
   H2O + ATP + L-Glutamine + UTP => ADP + Phosphate + L-Glutamate + CTP + 2 H+  (cytosol)

27. Carbon-dioxide:L-glutamine amido-ligase (ADP-forming,, EC 6.3.5.5
   H2O + 2 ATP + L-Glutamine + H2CO3 => 2 ADP + Phosphate + L-Glutamate + H+ + Carbamoylphosphate  (cytosol)

28. Carbamoyl-phosphate:L-aspartate carbamoyltransferase, EC 2.1.3.2
   L-Aspartate + Carbamoylphosphate => Phosphate + 2 H+ + N-Carbamoyl-L-aspartate  (cytosol)

29. Orotidine-5'-phosphate:pyrophosphate phosphoribosyltransferase, EC 2.4.2.10
   PRPP + Orotate => PPi + Orotidylic acid  (cytosol)

30. ATP:dTMP phosphotransferase, EC 2.7.4.12, 2.7.4.9
   ATP + dTMP <=> ADP + dTDP  (cytosol)

31. Deoxycytidine aminohydrolase, EC 3.5.4.14, 3.5.4.5
   H2O + H+ + Deoxycytidine => NH3 + Deoxyuridine  (cytosol)

32. ATP:deoxyuridine 5'-phosphotransferase, EC 2.7.1.21
   ATP + Deoxyuridine => ADP + dUMP  (cytosol)

33. 5'-nucleotidase (dUMP), EC 3.1.3.5, 3.1.3.5
   H2O + dUMP => Phosphate + H+ + Deoxyuridine  (cytosol)

34. ATP:pseudouridine 5'-phosphotransferase, EC 2.7.1.83
   ATP + Pseudouridine => ADP + Pseudouridine 5'-phosphate  (cytosol)

35. 2',3'-Cyclic UMP 3'-nucleotidohydrolase, EC 3.1.4.16
   H2O + 2',3'-Cyclic UMP => 3'-UMP  (cytosol)

36. Uridine 3'-monophosphate phosphohydrolase, EC 3.1.3.6
   H2O + 3'-UMP => Phosphate + H+ + Uridine  (cytosol)

37. 2',3'-Cyclic CMP 3'-nucleotidohydrolase, EC 3.1.4.16
   H2O + 2',3'-Cyclic CMP => 3'-CMP  (cytosol)

38. Cytidine 3'-phosphate phosphohydrolase, EC 3.1.3.6
   H2O + 3'-CMP => Phosphate + H+ + Cytidine  (cytosol)

39. Ribonucleotide reductase: UTP, EC 1.17.4.2
   UTP + trdrd => H2O + dUTP + trdox  (cytosol)

40. dUTP nucleotidohydrolase, EC 3.6.1.19, 3.6.1.23
   H2O + dUTP => PPi + dUMP  (cytosol)

41. TRDR, EC 1.6.4.5, 1.8.1.9
   NADP + trdrd => NADPH + H+ + trdox  (cytosol)

42. 2'-Deoxyuridine 5'-diphosphate:oxidized-thioredoxin, EC 1.17.4.1
   UDP + trdrd => H2O + dUDP + trdox  (cytosol)